MapMan bin: Protein homeostasis > ubiquitin-proteasome system > membrane-associated protein degradation > ER-associated protein degradation (ERAD) > substrate extraction > membrane protein retrotranslocase (DFM1)
Species: Manihot esculenta
Database: MapMan bin assignment (MapMan store resource 540)
Identifier: 19.2.4.2.2.2
Parent bin: Protein homeostasis > ubiquitin-proteasome system > membrane-associated protein degradation > ER-associated protein degradation (ERAD) > substrate extraction

Genes assigned to this bin (5):
LOC110605393, LOC110604304, LOC110610709, LOC110603608, LOC110616789
